Pathway: Taurine and hypotaurine metabolism - Aerococcus sp. Group 1
KEGG pathway aur00430
Organism: Aerococcus sp. Group 1 (Prokaryotes > Bacteria > Bacilli > Aerococcus)
Derived from the reference map by orthology, which does not show that the pathway is active here.
Only part of this genome's gene assignments is listed here.
Class: Metabolism > Metabolism of other amino acids

[Phosphate acetyltransferase-acetate kinase pathway, acetyl-CoA => acetate (module M00579, complete in this genome)]
1) Acetyl-CoA <=> Acetyl phosphate. Acetyl-CoA + Orthophosphate <=> CoA + Acetyl phosphate (R00230, EC 2.3.1.8). Catalysed by phosphate acetyltransferase: pta (HMPREF9243_0683).
2) Acetyl phosphate <=> Acetate. ATP + Acetate <=> ADP + Acetyl phosphate (R00315, EC 2.7.2.1). Catalysed by acetate kinase: ackA (HMPREF9243_0953).

[Further reactions]
* L-Alanine <=> Pyruvate. L-Alanine + NAD+ + H2O <=> Pyruvate + Ammonia + NADH + H+ (R00396, EC 1.4.1.1). Catalysed by alanine dehydrogenase: ald (HMPREF9243_1273).

[Modules complete in this genome]
* Phosphate acetyltransferase-acetate kinase pathway, acetyl-CoA => acetate (M00579)
